L-leucine biosynthesis in Massilicoli timonensis
Subsystem of SRR22360836_bin.4 (ParkinsonLab/Chicken_microbiome), a genome-scale metabolic model of Massilicoli timonensis. It holds 3 reactions and 1 gene.
The model file names no subsystems; reactions are grouped by the subsystem or pathway that their identifiers have in BiGG, VMH, KEGG or MetaCyc, so a group may be only a fragment of its pathway.

- NAD + D-erythro-3-Methylmalate -> CO2 + NADH + 2-Oxobutyrate in the cytosol. (2R,3S)-3-methylmalate:NAD+ oxidoreductase (EC 1.1.1.85), encoded by k141_34063_274_1209. KEGG R00994; MetaNetX MNXR106779.
- NAD + 3-Isopropylmalate <-> H+ + NADH + 2-isopropyl-3-oxosuccinate in the cytosol. 3-Isopropylmalate:NAD+ oxidoreductase (EC 1.1.1.85), encoded by k141_34063_274_1209. KEGG R04426; MetaNetX MNXR100878.
- NAD + 3-Isopropylmalate -> CO2 + NADH + 4MOP in the cytosol. 3-isopropylmalate dehydrogenase (EC 1.1.1.85), encoded by k141_34063_274_1209. KEGG R10052; MetaNetX MNXR113436.